Flavobacterium psychrophilum FPS-F30
====================================

Carbohydrate-active enzymes of this genome, by CAZy family (locus or protein name [GenBank protein]).
Taxonomy ID: 96345
Lineage: cellular organisms; Bacteria; Pseudomonadati; FCB group; Bacteroidota/Chlorobiota group; Bacteroidota; Flavobacteriia; Flavobacteriales; Flavobacteriaceae; Flavobacterium
Glycoside Hydrolases (GH) in 9 proteins; GlycosylTransferases (GT) in 51 proteins; Carbohydrate Esterases (CE) in 4 proteins; Carbohydrate-Binding Modules (CBM) in 6 proteins

GH3
  H1R90_04220 [QRE55238.1]
GH5
  H1R90_05635 [QRE55494.1]
GH13
  H1R90_01580 [QRE54753.1]
GH23
  H1R90_08320 [QRE53659.1]
GH23+CBM50+CBM50+CBM50+CBM50
  H1R90_00150 [QRE54491.1]
GH25
  H1R90_10440 [QRE54044.1]
GH73
  H1R90_07765 [QRE53553.1]
GH73+CBM50
  H1R90_10275 [QRE54012.1]
GH171
  H1R90_11235 [QRE54184.1]
GT2
  H1R90_03365 [QRE55076.1]
  H1R90_10570 [QRE54065.1]
  H1R90_01810 [QRE54796.1]
  H1R90_06440 [QRE53300.1]
  H1R90_06460 [QRE53304.1]
  H1R90_01090 [QRE54667.1]
  H1R90_10550 [QRE54061.1]
  H1R90_00860 [QRE54621.1]
  H1R90_07400 [QRE53483.1]
  H1R90_10695 [QRE54087.1]
  H1R90_05650 [QRE55497.1]
  H1R90_07550 [QRE53511.1]
  H1R90_06420 [QRE53296.1]
  H1R90_11120 [QRE54168.1]
  H1R90_10505 [QRE54054.1]
  H1R90_12675 [QRE54449.1]
  H1R90_07555 [QRE53512.1]
  H1R90_11125 [QRE54169.1]
  H1R90_10500 [QRE54053.1]
  H1R90_05055 [QRE55384.1]
  H1R90_06410 [QRE53294.1]
  H1R90_10555 [QRE54062.1]
  H1R90_11550 [QRE54243.1]
GT4
  H1R90_07565 [QRE53514.1]
  H1R90_06405 [QRE53293.1]
  H1R90_10510 [QRE54055.1]
  H1R90_10485 [QRE54050.1]
  H1R90_08235 [QRE53643.1]
  H1R90_04240 (BshA) [QRE55241.1]
  H1R90_10560 [QRE54063.1]
  H1R90_06445 [QRE53301.1]
  H1R90_10480 [QRE54049.1]
  H1R90_10670 [QRE54082.1]
GT5
  H1R90_00590 (fragment) [QRE54573.1]
GT9
  H1R90_12640 [QRE55726.1]
GT19
  H1R90_11920 (LpxB) [QRE54314.1]
GT28
  H1R90_08535 (MurG) [QRE53699.1]
GT30
  H1R90_09670 [QRE53901.1]
GT51
  H1R90_00545 [QRE54564.1]
  H1R90_11435 (PbpC) [QRE54223.1]
  H1R90_12020 (MtgA) [QRE54329.1]
  H1R90_00180 [QRE54497.1]
GT119
  H1R90_12390 [QRE54399.1]
  H1R90_08540 [QRE53700.1]
GTnc
  H1R90_05630 [QRE55493.1]
  H1R90_09865 [QRE53937.1]
  H1R90_07570 [QRE53515.1]
  H1R90_02390 [QRE54904.1]
  H1R90_04145 (fragment) [QRE55650.1]
  H1R90_07240 [QRE53452.1]
  H1R90_10575 [QRE54066.1]
CE4
  H1R90_01520 [QRE54745.1]
  H1R90_11580 [QRE54249.1]
CE11
  H1R90_05445 [QRE55458.1]
CE14
  H1R90_03705 (Bshb1) [QRE55139.1]
CBM50
  H1R90_11025 (LysM) [QRE54151.1]
CBM50+CBM50+CBM50
  H1R90_10340 [QRE54024.1]
  H1R90_07720 [QRE53544.1]
CBM50+CBM50+CBM50+CBM50
  H1R90_07725 [QRE53545.1]